Organism: Bifidobacterium choerinum. Proteins placed by automatic annotation (unreviewed entries).

Member: aconitate hydratase (EC 4.2.1.3); 2-methylisocitrate dehydratase (EC 4.2.1.99). Genes: BCHO_1564 (A0A087AB58)
  citrate = D-threo-isocitrate [RHEA:10336]
  (2S,3R)-3-hydroxybutane-1,2,3-tricarboxylate = 2-methyl-cis-aconitate + H2O [RHEA:17941]
Member: 3-isopropylmalate dehydratase (EC 4.2.1.33). Genes: leuC (BCHO_0277, A0A087AHE4)
  (2R,3S)-3-isopropylmalate = (2S)-2-isopropylmalate [RHEA:32287]

Pathway: propanoate degradation (organic acid metabolism) in Bifidobacterium choerinum.
